Organism: Acetomicrobium mobile DSM 13181. Proteins placed by automatic annotation (unreviewed entries).

Sub-pathway: UDP-alpha-D-glucuronate from UDP-alpha-D-glucose
Step 1 of 1: UDP-glucose 6-dehydrogenase (EC 1.1.1.22). Genes: Anamo_1184 (I4BWZ5)
  UDP-alpha-D-glucose + 2 NAD(+) + H2O = UDP-alpha-D-glucuronate + 2 NADH + 3 H(+) [RHEA:23596]

Pathway: UDP-alpha-D-glucuronate biosynthesis (nucleotide-sugar biosynthesis) in Acetomicrobium mobile DSM 13181.
